Lipopolysaccharide biosynthesis in Sinimarinibacterium flocculans

Class: Bacterial outer membrane biogenesis. Proteins placed by automatic annotation (unreviewed entries).

Member: 3-deoxy-8-phosphooctulonate synthase (EC 2.5.1.55). Genes: kdsA (C8D93_104152, A0A318EIA2)
  D-arabinose 5-phosphate + phosphoenolpyruvate + H2O = 3-deoxy-alpha-D-manno-2-octulosonate-8-phosphate + phosphate [RHEA:14053]
Member: Kdo2-lipid IVA acyltransferase (EC 2.3.1.241). Genes: lpxL (C8D93_1123, A0A318E6W7)
  an alpha-Kdo-(2->4)-alpha-Kdo-(2->6)-lipid IVA + a fatty acyl-[ACP] = an alpha-Kdo-(2->4)-alpha-Kdo-(2->6)-(acyl)-lipid IVA + holo-[ACP] [RHEA:69396]
